One subsystem of Path2Models BMID000000141339, a genome-scale metabolic model of Anolis carolinensis: 24 reactions and 37 genes.
The model assigns no subsystems; reactions are grouped by the KEGG pathway of their KEGG reaction, so a group may be only a fragment of its pathway. Arrows are two-way because the pipeline did not curate directions.

1. 10-Formyltetrahydrofolate:L-methionyl-tRNA N-formyltransferase, EC 2.1.2.9
   (6S)-5,6,7,8-tetrahydrofolate + N-formylmethionyl-tRNA(fMet) <=> 10-formyltetrahydrofolate(2-) + Met-tRNA(Met)  (intracellular)
   Genes: mtfmt
   KEGG R03940

2. L-Methionine:tRNAMet ligase (AMP-forming), EC 6.1.1.10
   H(+) + diphosphate(3-) + AMP + Met-tRNA(Met) <=> ATP + L-methionine zwitterion + tRNA(Met)  (intracellular)
   Genes: mars1
   KEGG R03659

3. L-glutamate:tRNA(Glu) ligase (AMP-forming), EC 6.1.1.17, 6.1.1.24
   ATP + L-glutamate + tRNA(Glu) <=> diphosphate(3-) + AMP + L-glutamyl-tRNA(Glu)  (intracellular)
   Genes: eprs1 or ears2
   KEGG R05578

4. L-Isoleucine:tRNA(Ile) ligase (AMP-forming), EC 6.1.1.5
   H(+) + diphosphate(3-) + AMP + L-isoleucyl-tRNA(Ile) <=> L-isoleucine zwitterion + ATP + tRNA(Ile)  (intracellular)
   Genes: iars1 or iars2
   KEGG R03656

5. L-Asparagine:tRNA(Asn) ligase (AMP-forming), EC 6.1.1.22
   H(+) + diphosphate(3-) + AMP + Asn-tRNA(Asn) <=> L-asparagine zwitterion + ATP + tRNA(Asn)  (intracellular)
   Genes: nars1 or nars2
   KEGG R03648

6. L-Histidine:tRNA(His) ligase (AMP-forming), EC 6.1.1.21
   H(+) + diphosphate(3-) + AMP + L-histidyl-tRNA(His) <=> L-histidine zwitterion + ATP + tRNA(His)  (intracellular)
   Genes: LOC100558083
   KEGG R03655

7. L-Phenylalanine:tRNA(Ala) ligase (AMP-forming), EC 6.1.1.20
   H(+) + diphosphate(3-) + AMP + L-phenylalanyl-tRNA(Phe) <=> ATP + tRNA(Phe) + L-phenylalanine  (intracellular)
   Genes: farsb or fars2 or farsa
   KEGG R03660

8. L-Arginine:tRNA(Arg) ligase (AMP-forming), EC 6.1.1.19
   2 H(+) + diphosphate(3-) + AMP + Arg-tRNA(Arg) <=> ATP + L-argininium(1+) + tRNA(Arg)  (intracellular)
   Genes: rars1 or rars2
   KEGG R03646

9. L-Glutamine:tRNA(Gln) ligase (AMP-forming), EC 6.1.1.18
   H(+) + diphosphate(3-) + AMP + Gln-tRNA(Gln) <=> ATP + L-glutamine zwitterion + tRNA(Gln)  (intracellular)
   Genes: qars1
   KEGG R03652

10. L-Cysteine:tRNA(Cys) ligase (AMP-forming), EC 6.1.1.16
   H(+) + ATP + L-cysteine zwitterion + tRNA(Cys) <=> diphosphate(3-) + AMP + L-cysteinyl-tRNA(Cys)  (intracellular)
   Genes: cars2 or cars1
   KEGG R03650

11. glycine:tRNA(Gly) ligase (AMP-forming), EC 6.1.1.14
   H(+) + diphosphate(3-) + AMP + glycyl-tRNA(Gly) <=> glycine + ATP + tRNA(Gly)  (intracellular)
   Genes: gars1
   KEGG R03654

12. L-Aspartate:tRNA(Asp) ligase (AMP-forming), EC 6.1.1.12, 6.1.1.23
   ATP + L-aspartate(1-) + tRNA(Asp) <=> diphosphate(3-) + AMP + L-aspartyl-tRNA(Asn)  (intracellular)
   Genes: dars2 or dars1
   KEGG R05577

13. L-Serine:tRNA(Ser) ligase (AMP-forming), EC 6.1.1.11
   H(+) + diphosphate(3-) + AMP + L-seryl-tRNA(Ser) <=> ATP + L-serine + tRNA(Ser)  (intracellular)
   Genes: sars1 or sars2
   KEGG R03662

14. L-serine:tRNASec ligase (AMP-forming), EC 6.1.1.11
   H(+) + ATP + L-serine + tRNA(Sec) <=> diphosphate(3-) + AMP + L-seryl-tRNA(Sec)  (intracellular)
   Genes: sars1 or sars2
   KEGG R08218

15. L-Valine:tRNAVal ligase (AMP-forming), EC 6.1.1.9
   H(+) + diphosphate(3-) + AMP + L-valyl-tRNA(Val) <=> L-valine zwitterion + ATP + tRNA(Val)  (intracellular)
   Genes: vars2 or vars1
   KEGG R03665

16. L-Alanine:tRNA(Ala) ligase (AMP-forming), EC 6.1.1.7
   H(+) + diphosphate(3-) + AMP + Ala-tRNA(Ala) <=> ATP + L-alanine zwitterion + tRNA(Ala)  (intracellular)
   Genes: aars1 or aars2
   KEGG R03038

17. L-Lysine:tRNALys ligase (AMP-forming), EC 6.1.1.6
   H(+) + ATP + L-lysinium(1+) + MNXM95609 <=> diphosphate(3-) + AMP + L-lysyl-tRNA(Lys)  (intracellular)
   Genes: kars1
   KEGG R03658

18. L-Leucine:tRNA(Leu) ligase (AMP-forming), EC 6.1.1.4
   H(+) + diphosphate(3-) + AMP + Leu-tRNA(Leu) <=> L-leucine zwitterion + ATP + tRNA(Leu)  (intracellular)
   Genes: lars2 or lars1
   KEGG R03657

19. L-Threonine:tRNA(Thr) ligase (AMP-forming), EC 6.1.1.3
   H(+) + diphosphate(3-) + AMP + L-threonyl-tRNA(Thr) <=> L-threonine zwitterion + ATP + tRNA(Thr)  (intracellular)
   Genes: tars2
   KEGG R03663

20. L-Tryptophan -tRNA(Trp) ligase (AMP-forming), EC 6.1.1.2
   H(+) + diphosphate(3-) + AMP + L-tryptophyl-tRNA(Trp) <=> ATP + tRNA(Trp) + L-tryptophan zwitterion  (intracellular)
   Genes: wars1 or wars2
   KEGG R03664

21. L-Tyrosine:tRNA(Tyr) ligase (AMP-forming), EC 6.1.1.1
   H(+) + diphosphate(3-) + AMP + L-tyrosyl-tRNA(Tyr) <=> ATP + L-tyrosine zwitterion + tRNA(Tyr)  (intracellular)
   Genes: yars1 or yars2
   KEGG R02918

22. L-proline:tRNA(Pro) ligase (AMP-forming), EC 6.1.1.15
   H(+) + diphosphate(3-) + AMP + L-prolyl-tRNA(Pro) <=> L-proline + ATP + tRNA(Pro)  (intracellular)
   Genes: eprs1 or pars2
   KEGG R03661

23. L-seryl-tRNA(Sec) kinase, EC 2.7.1.164
   ATP + L-seryl-tRNA(Sec) <=> O-Phosphoseryl-tRNA(Sec) + ADP  (intracellular)
   Genes: pstk
   KEGG R08223

24. selenophosphate:O-phospho-L-seryl-tRNA(Sec) selenium transferase, EC 2.9.1.2
   selenophosphate + H2O + O-Phosphoseryl-tRNA(Sec) <=> 2 phosphate + L-selenocysteinyl-tRNA(Sec)  (intracellular)
   Genes: sepsecs
   KEGG R08224

Genes: pstk, sepsecs, mtfmt, eprs1, ears2, iars1, iars2, nars1, nars2, LOC100558083, farsb, fars2, farsa, rars1, rars2, qars1, cars2, cars1, gars1, dars2, dars1, sars1, sars2, mars1, vars2, vars1, aars1, aars2, kars1, lars2, lars1, tars2, wars1, wars2, yars1, yars2, pars2

Subsystem: Aminoacyl-tRNA biosynthesis